Exchange and demand reactions in Mycobacterium marinum E11
Subsystem of EMBL GEMs Mycobacterium marinum E11, a genome-scale metabolic model of Mycobacterium marinum E11. It holds 141 reactions.

Boundary reactions, extracellular space, both ways: D-Glucose; H2O; H+; 2-Phosphoglycolate; 3,4-Dihydroxybenzoate; L-Leucine; 3 Hydroxyphenylacetic acid; 4-Hydroxybenzoate; Chloride; L-alanine-D-glutamate-meso-2,6-diaminoheptanedioate-D-alanine; 5-Methylthio-D-ribose; L-Arabinose; 4-Aminobutanoate; Acetoacetate; Acetaldehyde; Acetate; Choline; Phosphate; Acetyl-cystine-bimane; Ammonium; Acetamide; L-Malate; L-Asparagine; D-Alanine; Glycine; L-Serine; L-Threonine; L-Arginine; Allantoin; Maltose; Maltotriose; N-Acetyl-D-glucosamine(anhydrous)N-Acetylmuramic acid; D Arabinose; Fe3+; L-Lysine; Ornithine; Arsenite; Arsenate; Potassium; L-Proline; Beta-Alanine; Methanol; Bimane; Butanesulfonate; Butanesulfonate; Butyrate (n-C4:0); Benzoate; Calcium; Cellulose (n=6 repeating units); Choline sulfate; Citrate; Magnesium; Mn2+; Co2+; Zinc; Succinate; CO2; Carbon monoxide; L-Carnitine; Cu2+; Cu+; Cyanate; O2; Cytidine; Diacetyl; Decanoate (n-C10:0); D-Serine; D-Galacturonate; Hexadecenoate (n-C16:1); Ethanolamine; Ethanesulfonate; Ethanesulfonate; Ethanol; H2; Fe2+; Enterochelin; Formamide; Folate; Fumarate; D-Galactose; D-Galactarate; D-Glucuronate; Beta-1,3/1,4-glucan (Barley, n=6, Glc beta1->3,4 Glc); Beta-1,3/1,4-glucan (Barley, n=4, Glc beta1->3,4 Glc); Glycerol 3-phosphate; Glycine betaine; Glycerol; Guanine; Hydrogen sulfide; 3-hydroxycinnamic acid; Protoheme; Hexanesulfonate; 4-Hydroxyphenylacetate; 3-(3-hydroxy-phenyl)propionate; Hypoxanthine; Taurine; L-Isoleucine; Isethionic acid; Isethionate; Lactose; L-Lactate; Laminaribiose; Maltoheptaose; Molybdate; Undecaprenyl-diphospho-N-acetylmuramoyl-(N-acetylglucosamine)-L-ala-D-glu-meso-2,6-diaminopimeloyl-D-ala-D-ala; Methanesulfonate; NMN; Nitrite; N Ribosylnicotinamide C11H15N2O5; Nitrate; Nitric oxide; Undecaprenyl diphosphate galactose-rhamnose-mannose-abequose-acetyl; Octanoate (n-C8:0); Phenylacetic acid; Phthiocerol dimycocerosate A (Mtb); Propionate (n-C3:0); Phenol phthiocerol dimycocerosate (Mtb); Putrescine; Pyridoxamine; Pyruvate; Sulfate; L-Valine; Spermidine; D-Ribose; Salmochelin-S4; D-Sorbitol; Shikimate; Sulfur; Sulfoacetate; Sulfoacetate; D-tartrate; L-tartrate; Toluene; Trehalose; Thiosulfate; Xanthine; Xylotriose; D-Xylose; Xylobiose.
Boundary reactions, cytosol, leaves the system: 4-Hydroxy-benzyl alcohol; Bis-molybdopterin guanine dinucleotide.